A KEGG organism pathway
Organism: Azotobacter vinelandii DJ (Prokaryotes > Bacteria > other Gammaproteobacteria > Azotobacter)
Projected from a reference pathway through KEGG orthologs, so not all of it need apply to this organism.

## Genes
* mfd (Avin_14570): transcription-repair coupling factor [K03723; EC 5.6.2.4]
* uvrA (Avin_06520): Uvr excinuclease subunit A [K03701]
* uvrB (Avin_20100): excinuclease ABC, B subunit [K03702]
* uvrC (Avin_25040): excinuclease ABC, C subunit [K03703]
* uvrD (Avin_00520): DNA helicase II, UvrD [K03657; EC 5.6.2.4]
* polA (Avin_00630): DNA polymerase I [K02335; EC 2.7.7.7]
* ligA (Avin_30290): DNA ligase, NAD-dependent [K01972; EC 6.5.1.2]
* Avin_03590: NAD-dependent DNA ligase [K01972; EC 6.5.1.2]

The pathway described above: Nucleotide excision repair - Azotobacter vinelandii DJ
KEGG pathway avn03420
Class: Genetic Information Processing > Replication and repair

Nucleotide excision repair (NER) is a mechanism to recognize and repair bulky DNA damage caused by compounds, environmental carcinogens, and exposure to UV-light. In humans hereditary defects in the NER pathway are linked to at least three diseases: xeroderma pigmentosum (XP), Cockayne syndrome (CS), and trichothiodystrophy (TTD). The repair of damaged DNA involves at least 30 polypeptides within two different sub-pathways of NER known as transcription-coupled repair (TCR-NER) and global genome repair (GGR-NER). TCR refers to the expedited repair of lesions located in the actively transcribed strand of genes by RNA polymerase II (RNAP II). In GGR-NER the first step of damage recognition involves XPC-hHR23B complex together with XPE complex (in prokaryotes, uvrAB complex). The following steps of GGR-NER and TCR-NER are similar.
